Phytoene biosynthesis in Auraticoccus cholistanensis

Class: Carotenoid biosynthesis. Proteins placed by automatic annotation (unreviewed entries).

Other members. Genes: GC722_04265 (A0A6A9UQR6)
